F511_41538 targets
Dorcoceras hygrometricum, PlantRegMap

Method: promoter motif matches that lie in conserved elements or pass the FunTFBS conservation filter

Targets with a functional binding site (FunTFBS) (6):
F511_15530, F511_24653, F511_25991, F511_26658, F511_27897, F511_37258

Targets with a motif in a conserved element (47):
F511_11766 F511_05334 F511_11339 F511_13911 F511_35022 F511_07569 F511_26887 F511_18154 F511_40880 F511_15729 F511_26311 F511_00389 F511_20429 F511_17803 F511_25374 F511_11497 F511_01373 F511_32731 F511_05339 F511_13816 F511_32683 F511_14554 F511_02834 F511_41879 F511_05078
F511_35871 F511_32546 F511_14100 F511_21467 F511_19706 F511_03705 F511_29906 F511_03372 F511_01162 F511_07693 F511_41031 F511_14261 F511_09098 F511_37569 F511_00470 F511_40776 F511_02732 F511_19824 F511_13717 F511_40214 F511_12160 F511_26388
